5-phospho-alpha-D-ribose 1-diphosphate biosynthesis in Sphingomonas chungangi

Class: Metabolic intermediate biosynthesis. Proteins placed by automatic annotation (unreviewed entries).

Sub-pathway: 5-phospho-alpha-D-ribose 1-diphosphate from D-ribose 5-phosphate (route I)
Step 1 of 1: ribose-phosphate diphosphokinase (EC 2.7.6.1). Genes: prs (HZF05_15145, A0A838L7Y7)
  D-ribose 5-phosphate + ATP = 5-phospho-alpha-D-ribose 1-diphosphate + AMP + H(+) [RHEA:15609]
